Organism: Blastococcus tunisiensis. Proteins placed by automatic annotation (unreviewed entries).

Member: assimilatory sulfite reductase (ferredoxin) (EC 1.8.7.1). Genes: SAMN05216574_111130 (A0A1I2HR39)
  hydrogen sulfide + 6 oxidized [2Fe-2S]-[ferredoxin] + 3 H2O = sulfite + 6 reduced [2Fe-2S]-[ferredoxin] + 7 H(+) [RHEA:23132]

Pathway: nitrate reduction (assimilation) (nitrogen metabolism) in Blastococcus tunisiensis.
